Pathway: Valine, leucine and isoleucine degradation - Rattus norvegicus (rat)
KEGG pathway rno00280
Organism: Rattus norvegicus (rat) (Eukaryotes > Animals > Mammals > Rodents)
Derived from the reference map by orthology, which does not show that the pathway is active here.
Class: Metabolism > Amino acid metabolism

[Leucine degradation, leucine => acetoacetate + acetyl-CoA (module M00036, complete in this genome)]
Step 1: L-Leucine <=> 4-Methyl-2-oxopentanoate. L-Leucine + 2-Oxoglutarate <=> 4-Methyl-2-oxopentanoate + L-Glutamate (R01090, EC 2.6.1.42). Catalysed by branched-chain amino acid aminotransferase: Bcat1 (29592), Bcat2 (64203).
Step 2: 4-Methyl-2-oxopentanoate + Enzyme N6-(lipoyl)lysine => [Dihydrolipoyllysine-residue (2-methylpropanoyl)transferase] S-(3-methylbutanoyl)dihydrolipoyllysine. 4-Methyl-2-oxopentanoate + Thiamin diphosphate <=> 3-Methyl-1-hydroxybutyl-ThPP + CO2 (R07601, EC 1.2.4.4). Catalysed by 2-oxoisovalerate dehydrogenase E1 component subunit alpha: Bckdha (25244); 2-oxoisovalerate dehydrogenase E1 component subunit beta: Bckdhb (29711). Then: 3-Methyl-1-hydroxybutyl-ThPP + Enzyme N6-(lipoyl)lysine <=> [Dihydrolipoyllysine-residue (2-methylpropanoyl)transferase] S-(3-methylbutanoyl)dihydrolipoyllysine + Thiamin diphosphate (R07602, EC 1.2.4.4). Catalysed by 2-oxoisovalerate dehydrogenase E1 component subunit alpha: Bckdha; 2-oxoisovalerate dehydrogenase E1 component subunit beta: Bckdhb.
Step 3: [Dihydrolipoyllysine-residue (2-methylpropanoyl)transferase] S-(3-methylbutanoyl)dihydrolipoyllysine => 3-Methylbutanoyl-CoA + Enzyme N6-(dihydrolipoyl)lysine. 3-Methylbutanoyl-CoA + Enzyme N6-(dihydrolipoyl)lysine <=> CoA + [Dihydrolipoyllysine-residue (2-methylpropanoyl)transferase] S-(3-methylbutanoyl)dihydrolipoyllysine (R04097, EC 2.3.1.168). Catalysed by 2-oxoisovalerate dehydrogenase E2 component (dihydrolipoyl transacylase): Dbt (29611).
Step 4: Enzyme N6-(dihydrolipoyl)lysine => Enzyme N6-(lipoyl)lysine. Enzyme N6-(dihydrolipoyl)lysine + NAD+ <=> Enzyme N6-(lipoyl)lysine + NADH + H+ (R07618, EC 1.8.1.4). Catalysed by dihydrolipoyl dehydrogenase: Dld (298942).
Step 5: From the product of step 3: 3-Methylbutanoyl-CoA => 3-Methylcrotonyl-CoA. 3-Methylbutanoyl-CoA + FAD <=> 3-Methylcrotonyl-CoA + FADH2 (R04095, EC 1.3.8.4, 1.3.8.7). Catalysed by acyl-CoA dehydrogenase: Acadm (24158); isovaleryl-CoA dehydrogenase: Ivd (24513).
Step 6: 3-Methylcrotonyl-CoA => 3-Methylglutaconyl-CoA. ATP + 3-Methylcrotonyl-CoA + HCO3- <=> ADP + Orthophosphate + 3-Methylglutaconyl-CoA (R04138, EC 6.4.1.4). Catalysed by 3-methylcrotonyl-CoA carboxylase alpha subunit: Mccc1 (294972); 3-methylcrotonyl-CoA carboxylase beta subunit: Mccc2 (361884).
Step 7: 3-Methylglutaconyl-CoA <=> (S)-3-Hydroxy-3-methylglutaryl-CoA. (S)-3-Hydroxy-3-methylglutaryl-CoA <=> 3-Methylglutaconyl-CoA + H2O (R02085, EC 4.2.1.18). Catalysed by methylglutaconyl-CoA hydratase: Auh (361215).
Step 8: (S)-3-Hydroxy-3-methylglutaryl-CoA => Acetoacetate. (S)-3-Hydroxy-3-methylglutaryl-CoA <=> Acetyl-CoA + Acetoacetate (R01360, EC 4.1.3.4). Catalysed by hydroxymethylglutaryl-CoA lyase: Hmgcll1 (367112), Hmgcl (79238).

[Propanoyl-CoA metabolism, propanoyl-CoA => succinyl-CoA (module M00741, complete in this genome)]
Step 1: Propanoyl-CoA => (S)-Methylmalonyl-CoA. ATP + Propanoyl-CoA + HCO3- <=> ADP + Orthophosphate + (S)-Methylmalonyl-CoA (R01859, EC 6.4.1.3). Catalysed by propionyl-CoA carboxylase alpha subunit: Pcca (687008); propionyl-CoA carboxylase beta subunit: Pccb (24624).
Step 2: (S)-Methylmalonyl-CoA <=> (R)-Methylmalonyl-CoA. (R)-Methylmalonyl-CoA <=> (S)-Methylmalonyl-CoA (R02765, EC 5.1.99.1). Catalysed by methylmalonyl-CoA/ethylmalonyl-CoA epimerase: Mcee (293829).
Step 3: (R)-Methylmalonyl-CoA <=> Succinyl-CoA (R00833, EC 5.4.99.2). Catalysed by methylmalonyl-CoA mutase: Mmut (688517).

[Further reactions]
* 3-Methyl-2-oxobutanoic acid + Thiamin diphosphate => 2-Methyl-1-hydroxypropyl-ThPP. 3-Methyl-2-oxobutanoic acid + Thiamin diphosphate <=> 2-Methyl-1-hydroxypropyl-ThPP + CO2 (R07599, EC 1.2.4.4). Catalysed by 2-oxoisovalerate dehydrogenase E1 component subunit alpha: Bckdha; 2-oxoisovalerate dehydrogenase E1 component subunit beta: Bckdhb.
* 2-Methyl-1-hydroxypropyl-ThPP + Enzyme N6-(lipoyl)lysine <=> [Dihydrolipoyllysine-residue (2-methylpropanoyl)transferase] S-(2-methylpropanoyl)dihydrolipoyllysine + Thiamin diphosphate (R07600, EC 1.2.4.4). Catalysed by 2-oxoisovalerate dehydrogenase E1 component subunit alpha: Bckdha; 2-oxoisovalerate dehydrogenase E1 component subunit beta: Bckdhb.
* (S)-3-Methyl-2-oxopentanoic acid + Thiamin diphosphate => 2-Methyl-1-hydroxybutyl-ThPP. (S)-3-Methyl-2-oxopentanoic acid + Thiamin diphosphate <=> 2-Methyl-1-hydroxybutyl-ThPP + CO2 (R07603, EC 1.2.4.4). Catalysed by 2-oxoisovalerate dehydrogenase E1 component subunit alpha: Bckdha; 2-oxoisovalerate dehydrogenase E1 component subunit beta: Bckdhb.
* Enzyme N6-(lipoyl)lysine + 2-Methyl-1-hydroxybutyl-ThPP => [Dihydrolipoyllysine-residue (2-methylpropanoyl)transferase] S-(2-methylbutanoyl)dihydrolipoyllysine + Thiamin diphosphate. 2-Methyl-1-hydroxybutyl-ThPP + Enzyme N6-(lipoyl)lysine <=> [Dihydrolipoyllysine-residue (2-methylpropanoyl)transferase] S-(2-methylbutanoyl)dihydrolipoyllysine + Thiamin diphosphate (R07604, EC 1.2.4.4). Catalysed by 2-oxoisovalerate dehydrogenase E1 component subunit alpha: Bckdha; 2-oxoisovalerate dehydrogenase E1 component subunit beta: Bckdhb.
* [Dihydrolipoyllysine-residue (2-methylpropanoyl)transferase] S-(2-methylbutanoyl)dihydrolipoyllysine => (S)-2-Methylbutanoyl-CoA + Enzyme N6-(dihydrolipoyl)lysine. (S)-2-Methylbutanoyl-CoA + Enzyme N6-(dihydrolipoyl)lysine <=> CoA + [Dihydrolipoyllysine-residue (2-methylpropanoyl)transferase] S-(2-methylbutanoyl)dihydrolipoyllysine (R03174, EC 2.3.1.168). Catalysed by 2-oxoisovalerate dehydrogenase E2 component (dihydrolipoyl transacylase): Dbt.
* (S)-2-Methylbutanoyl-CoA => 2-Methylbut-2-enoyl-CoA. (S)-2-Methylbutanoyl-CoA + Acceptor <=> 2-Methylbut-2-enoyl-CoA + Reduced acceptor (R03172, EC 1.3.8.1, 1.3.8.5, 1.3.8.7). Catalysed by butyryl-CoA dehydrogenase: Acads (64304); acyl-CoA dehydrogenase: Acadm; short-chain 2-methylacyl-CoA dehydrogenase: Acadsb (25618).
* 2-Methylbut-2-enoyl-CoA => (2S,3S)-3-Hydroxy-2-methylbutanoyl-CoA. (2S,3S)-3-Hydroxy-2-methylbutanoyl-CoA <=> 2-Methylbut-2-enoyl-CoA + H2O (R04204, EC 4.2.1.17). Catalysed by enoyl-CoA hydratase: Echs1 (140547); enoyl-CoA hydratase / 3-hydroxyacyl-CoA dehydrogenase / 3,2-trans-enoyl-CoA isomerase: Ehhadh (171142); enoyl-CoA hydratase / long-chain 3-hydroxyacyl-CoA dehydrogenase: Hadha (170670).
* (2S,3S)-3-Hydroxy-2-methylbutanoyl-CoA <=> 2-Methylacetoacetyl-CoA. (2S,3S)-3-Hydroxy-2-methylbutanoyl-CoA + NAD+ <=> 2-Methylacetoacetyl-CoA + NADH + H+ (R04203, EC 1.1.1.178, 1.1.1.35). Catalysed by 3-hydroxyacyl-CoA dehydrogenase: Hadh (113965); enoyl-CoA hydratase / 3-hydroxyacyl-CoA dehydrogenase / 3,2-trans-enoyl-CoA isomerase: Ehhadh; 3-hydroxyacyl-CoA dehydrogenase / 3-hydroxy-2-methylbutyryl-CoA dehydrogenase: Hsd17b10 (63864).
* 2-Methylacetoacetyl-CoA => Propanoyl-CoA + Acetyl-CoA. Propanoyl-CoA + Acetyl-CoA <=> CoA + 2-Methylacetoacetyl-CoA (R00927, EC 2.3.1.16). Catalysed by acetyl-CoA acyltransferase 2: Acaa2 (170465); acetyl-CoA acyltransferase: Hadhb (171155); acetyl-CoA acyltransferase 1: Acaa1a (24157), Acaa1b (501072).
* Acetyl-CoA <=> Acetoacetyl-CoA. 2 Acetyl-CoA <=> CoA + Acetoacetyl-CoA (R00238, EC 2.3.1.16, 2.3.1.9). Catalysed by acetyl-CoA C-acetyltransferase: Acat1 (25014), Acat2 (308100), Acat2l1 (365096); acetyl-CoA acyltransferase 2: Acaa2; acetyl-CoA acyltransferase: Hadhb; acetyl-CoA acyltransferase 1: Acaa1a, Acaa1b.
* Acetyl-CoA + Acetoacetyl-CoA => (S)-3-Hydroxy-3-methylglutaryl-CoA. (S)-3-Hydroxy-3-methylglutaryl-CoA + CoA <=> Acetyl-CoA + H2O + Acetoacetyl-CoA (R01978, EC 2.3.3.10). Catalysed by hydroxymethylglutaryl-CoA synthase: Hmgcs2 (24450), Hmgcs1 (29637).
* [Dihydrolipoyllysine-residue (2-methylpropanoyl)transferase] S-(2-methylpropanoyl)dihydrolipoyllysine => 2-Methylpropanoyl-CoA + Enzyme N6-(dihydrolipoyl)lysine. 2-Methylpropanoyl-CoA + Enzyme N6-(dihydrolipoyl)lysine <=> CoA + [Dihydrolipoyllysine-residue (2-methylpropanoyl)transferase] S-(2-methylpropanoyl)dihydrolipoyllysine (R02662, EC 2.3.1.168). Catalysed by 2-oxoisovalerate dehydrogenase E2 component (dihydrolipoyl transacylase): Dbt.
* 2-Methylpropanoyl-CoA => 2-Methylprop-2-enoyl-CoA. 2-Methylpropanoyl-CoA + Acceptor <=> 2-Methylprop-2-enoyl-CoA + Reduced acceptor (R02661, EC 1.3.8.1, 1.3.8.5, 1.3.8.7, 1.3.99.-). Catalysed by butyryl-CoA dehydrogenase: Acads; acyl-CoA dehydrogenase: Acadm; short-chain 2-methylacyl-CoA dehydrogenase: Acadsb; isobutyryl-CoA dehydrogenase: Acad8 (367196).
* 2-Methylprop-2-enoyl-CoA => (S)-3-Hydroxyisobutyryl-CoA. 2-Methylprop-2-enoyl-CoA + H2O <=> (S)-3-Hydroxyisobutyryl-CoA (R04224, EC 4.2.1.17). Catalysed by enoyl-CoA hydratase: Echs1; enoyl-CoA hydratase / 3-hydroxyacyl-CoA dehydrogenase / 3,2-trans-enoyl-CoA isomerase: Ehhadh; enoyl-CoA hydratase / long-chain 3-hydroxyacyl-CoA dehydrogenase: Hadha.
* (S)-3-Hydroxyisobutyryl-CoA => (S)-3-Hydroxyisobutyrate. (S)-3-Hydroxyisobutyryl-CoA + H2O <=> CoA + (S)-3-Hydroxyisobutyrate (R05064, EC 3.1.2.4). Catalysed by 3-hydroxyisobutyryl-CoA hydrolase: Hibch (301384).
* (S)-3-Hydroxyisobutyrate <=> (S)-Methylmalonate semialdehyde. (S)-3-Hydroxyisobutyrate + NAD+ <=> (S)-Methylmalonate semialdehyde + NADH + H+ (R05066, EC 1.1.1.31). Catalysed by 3-hydroxyisobutyrate dehydrogenase: Hibadh (63938).
* (S)-Methylmalonate semialdehyde => Methylmalonate. (S)-Methylmalonate semialdehyde + NAD+ + H2O <=> Methylmalonate + NADH + H+ (R03869, EC 1.2.1.3). Catalysed by aldehyde dehydrogenase (NAD+): Aldh2 (29539), Aldh1b1 (298079), Aldh3a2 (65183); aldehyde dehydrogenase family 9 member A1: Aldh9a1 (64040); aldehyde dehydrogenase family 7 member A1: Aldh7a1 (291450).
* Methylmalonate => (R)-Methylmalonyl-CoA. Methylmalonate + CoA + ATP <=> (R)-Methylmalonyl-CoA + AMP + Diphosphate (R03383, EC 6.2.1.-). Catalysed by malonyl-CoA/methylmalonyl-CoA synthetase: Acsf3 (498962).
* (S)-Methylmalonate semialdehyde => Methylmalonate. Methylmalonate + Hydrogen peroxide <=> (S)-Methylmalonate semialdehyde + Oxygen + H2O (R03871, EC 1.2.3.1). Catalysed by aldehyde oxidase: Aox2 (316421), Aox4 (316424), Aox3 (493909), Aox1 (54349).
* 3-Methylcrotonyl-CoA <=> 3-Hydroxyisovaleryl-CoA. 3-Hydroxyisovaleryl-CoA <=> 3-Methylcrotonyl-CoA + H2O (R04137, EC 4.2.1.17). Catalysed by enoyl-CoA hydratase: Echs1; enoyl-CoA hydratase / 3-hydroxyacyl-CoA dehydrogenase / 3,2-trans-enoyl-CoA isomerase: Ehhadh; enoyl-CoA hydratase / long-chain 3-hydroxyacyl-CoA dehydrogenase: Hadha.
* Acetoacetate <=> Acetoacetyl-CoA. Succinyl-CoA + Acetoacetate <=> Succinate + Acetoacetyl-CoA (R00410, EC 2.8.3.5). Catalysed by 3-oxoacid CoA-transferase: Oxct2a (100361036), Oxct2b (366463), Oxct1 (690163).
* Acetoacetate => Acetoacetyl-CoA. ATP + Acetoacetate + CoA <=> AMP + Diphosphate + Acetoacetyl-CoA (R01357, EC 6.2.1.16). Catalysed by acetoacetyl-CoA synthetase: Aacs (65984).
* L-Valine <=> 3-Methyl-2-oxobutanoic acid. L-Valine + 2-Oxoglutarate <=> 3-Methyl-2-oxobutanoic acid + L-Glutamate (R01214, EC 2.6.1.42). Catalysed by branched-chain amino acid aminotransferase: Bcat1, Bcat2.
* (R)-3-Amino-2-methylpropanoate <=> 2-Methyl-3-oxopropanoate. (R)-3-Amino-2-methylpropanoate + Pyruvate <=> 2-Methyl-3-oxopropanoate + L-Alanine (R02050, EC 2.6.1.40). Catalysed by alanine-glyoxylate transaminase / (R)-3-amino-2-methylpropionate-pyruvate transaminase: Agxt2 (83784).
* 2-Methyl-3-oxopropanoate => Propanoyl-CoA. 2-Methyl-3-oxopropanoate + CoA + NAD+ <=> Propanoyl-CoA + CO2 + NADH + H+ (R00922, EC 1.2.1.27). Catalysed by malonate-semialdehyde dehydrogenase (acetylating) / methylmalonate-semialdehyde dehydrogenase: Aldh6a1 (81708).
* L-Isoleucine => (S)-3-Methyl-2-oxopentanoic acid. L-Isoleucine + H2O + Oxygen <=> (S)-3-Methyl-2-oxopentanoic acid + Ammonia + Hydrogen peroxide (R02197, EC 1.4.3.2). Catalysed by L-amino-acid oxidase: Il4i1 (100360621), 4930438A08Rikl (287305), Lao1 (298483).
* L-Isoleucine <=> (S)-3-Methyl-2-oxopentanoic acid. L-Isoleucine + 2-Oxoglutarate <=> (S)-3-Methyl-2-oxopentanoic acid + L-Glutamate (R02199, EC 2.6.1.42). Catalysed by branched-chain amino acid aminotransferase: Bcat1, Bcat2.
* L-3-Aminoisobutanoate <=> (S)-Methylmalonate semialdehyde. L-3-Aminoisobutanoate + 2-Oxoglutarate <=> (S)-Methylmalonate semialdehyde + L-Glutamate (R04188, EC 2.6.1.22). Catalysed by 4-aminobutyrate aminotransferase / (S)-3-amino-2-methylpropionate transaminase: Abat (81632).

[Compounds on the reference map, across all species]
Acetyl-CoA; Thiamin diphosphate; Succinyl-CoA; Propanoyl-CoA; L-Leucine; 3-Methyl-2-oxobutanoic acid; Acetoacetate; L-Valine; 4-Methyl-2-oxopentanoate; Acetoacetyl-CoA; 2-Methyl-3-oxopropanoate; (S)-3-Hydroxy-3-methylglutaryl-CoA; L-Isoleucine; 2-Methylpropanoyl-CoA; (S)-3-Methyl-2-oxopentanoic acid; (S)-Methylmalonyl-CoA; (R)-3-Amino-2-methylpropanoate; (R)-Methylmalonyl-CoA; Methylmalonate; 3-Methylbutanoyl-CoA; 3-Methylcrotonyl-CoA; 3-Methylglutaconyl-CoA; L-3-Aminoisobutanoate; 2-Methylacetoacetyl-CoA; 2-Methylbut-2-enoyl-CoA; 2-Methylprop-2-enoyl-CoA; (2S,3S)-3-Hydroxy-2-methylbutanoyl-CoA; Branched chain fatty acid; 3-Hydroxyisovaleryl-CoA; (S)-3-Hydroxyisobutyryl-CoA; (S)-3-Hydroxyisobutyrate; (S)-Methylmalonate semialdehyde; Enzyme N6-(lipoyl)lysine; Enzyme N6-(dihydrolipoyl)lysine; 3-Methyl-1-hydroxybutyl-ThPP; [Dihydrolipoyllysine-residue (2-methylpropanoyl)transferase] S-(3-methylbutanoyl)dihydrolipoyllysine; 2-Methyl-1-hydroxypropyl-ThPP; [Dihydrolipoyllysine-residue (2-methylpropanoyl)transferase] S-(2-methylpropanoyl)dihydrolipoyllysine; 2-Methyl-1-hydroxybutyl-ThPP; [Dihydrolipoyllysine-residue (2-methylpropanoyl)transferase] S-(2-methylbutanoyl)dihydrolipoyllysine; (S)-2-Methylbutanoyl-CoA; 3-Hydroxyisovalerate

[Modules complete in this genome]
* Leucine degradation, leucine => acetoacetate + acetyl-CoA (M00036)
* Propanoyl-CoA metabolism, propanoyl-CoA => succinyl-CoA (M00741)

[Related pathways]
* Citrate cycle (TCA cycle); Pyrimidine metabolism; Valine, leucine and isoleucine biosynthesis; Propanoate metabolism; Terpenoid backbone biosynthesis
